One subsystem of Path2Models BMID000000142009, a genome-scale metabolic model of Aeropyrum pernix (strain ATCC 700893 / DSM 11879 / JCM 9820 / NBRC 100138 / K1): 1 reaction and 2 genes.
The model assigns no subsystems; reactions are grouped by the KEGG pathway of their KEGG reaction, so a group may be only a fragment of its pathway. Arrows are two-way because the pipeline did not curate directions.

1. Penicillin amidohydrolase, EC 3.5.1.11
   H2O + penicillin <=> 6-aminopenicillanic acid zwitterion + fatty acid anion  (intracellular)
   Genes: APE_0336_1 or MetaCyc_GJD6_255_MONOMER

Subsystem: Penicillin and cephalosporin biosynthesis